Arginine biosynthesis - Labeo rohita (rohu)
KEGG pathway lroh00220
Organism: Labeo rohita (rohu) (Eukaryotes > Animals > Fishes > Cypriniformes)
Projected from a reference pathway through KEGG orthologs, so not all of it need apply to this organism.
Class: Metabolism > Amino acid metabolism

Urea cycle (module M00029, complete in this genome)
1. Ammonia => Carbamoyl phosphate. 2 ATP + Ammonia + CO2 + H2O <=> 2 ADP + Orthophosphate + Carbamoyl phosphate (R00149, EC 6.3.4.16). Catalysed by carbamoyl-phosphate synthase (ammonia): cps1 (127170387).
2. Carbamoyl phosphate + L-Ornithine => L-Citrulline. Carbamoyl phosphate + L-Ornithine <=> Orthophosphate + L-Citrulline (R01398, EC 2.1.3.3). Catalysed by ornithine carbamoyltransferase: otc (127171133).
3. L-Citrulline + L-Aspartate => N-(L-Arginino)succinate. ATP + L-Citrulline + L-Aspartate <=> AMP + Diphosphate + N-(L-Arginino)succinate (R01954, EC 6.3.4.5). Catalysed by argininosuccinate synthase: ass1 (127165505).
4. N-(L-Arginino)succinate => L-Arginine + Fumarate. N-(L-Arginino)succinate <=> Fumarate + L-Arginine (R01086, EC 4.3.2.1). Catalysed by argininosuccinate lyase: asl (127152969).
5. L-Arginine => L-Ornithine + Urea. L-Arginine + H2O <=> L-Ornithine + Urea (R00551, EC 3.5.3.1). Catalysed by arginase: arg1 (127174327), arg2 (127175275).

Ornithine-ammonia cycle (module M00978, partly present)
1. Ammonia => L-Glutamine. ATP + L-Glutamate + Ammonia <=> ADP + Orthophosphate + L-Glutamine (R00253, EC 6.3.1.2). Catalysed by glutamine synthetase: glulb (127166920), glula (127179720), 127152663.
2. L-Glutamine => Carbamoyl phosphate. 2 ATP + L-Glutamine + HCO3- + H2O <=> 2 ADP + Orthophosphate + L-Glutamate + Carbamoyl phosphate (R00575, EC 6.3.5.5). Catalysed by carbamoyl-phosphate synthase / aspartate carbamoyltransferase / dihydroorotase: cad (127182475).
3. Carbamoyl phosphate => L-Citrulline. Reaction R01398 (otc), as in step 2 of module M00029.
4. L-Citrulline => N-(L-Arginino)succinate. Reaction R01954 (ass1), as in step 3 of module M00029.
5. N-(L-Arginino)succinate => L-Arginine. Reaction R01086 (asl), as in step 4 of module M00029.
6. L-Arginine => CO2 + Ammonia. Reaction R13308. No gene is listed for this step.

Further reactions
L-Glutamate => N-Acetyl-L-glutamate. Acetyl-CoA + L-Glutamate <=> CoA + N-Acetyl-L-glutamate (R00259, EC 2.3.1.1). Catalysed by N-acetylglutamate synthase: nags (127160912).
N-Acetylornithine => L-Ornithine. N-Acetylornithine + H2O <=> Acetate + L-Ornithine (R00669, EC 3.5.1.14). Catalysed by aminoacylase: acy1 (127153337).
L-Glutamate <=> Ammonia. L-Glutamate + NAD+ + H2O <=> 2-Oxoglutarate + Ammonia + NADH + H+ (R00243, EC 1.4.1.3). Catalysed by glutamate dehydrogenase (NAD(P)+): glud1b (127173874), glud1a (127175283).
L-Glutamate <=> Ammonia. L-Glutamate + NADP+ + H2O <=> 2-Oxoglutarate + Ammonia + NADPH + H+ (R00248, EC 1.4.1.3). Catalysed by glutamate dehydrogenase (NAD(P)+): glud1b, glud1a.
L-Arginine <=> L-Citrulline. 2 L-Arginine + 4 Oxygen + 3 NADPH + 3 H+ <=> 2 Nitric oxide + 2 L-Citrulline + 3 NADP+ + 4 H2O (R00557, EC 1.14.13.39). Catalysed by nitric-oxide synthase, brain: nos1 (127165699); nitric-oxide synthase, inducible: nos2b (127176742), nos2a (127166110).
L-Glutamine => Ammonia. L-Glutamine + H2O <=> L-Glutamate + Ammonia (R00256, EC 3.5.1.2, 6.3.5.5). Catalysed by glutaminase: gls2b (127153577), gls2a (127169816), glsa (127153807), glsb (127170577), glsl (127156215); carbamoyl-phosphate synthase / aspartate carbamoyltransferase / dihydroorotase: cad.
2-Oxoglutarate => L-Glutamate. L-Alanine + 2-Oxoglutarate <=> Pyruvate + L-Glutamate (R00258, EC 2.6.1.2). Catalysed by alanine transaminase: gptl (127182877), 127173342, 127173363, si:ch211-217a12.1 (127174098), gpt2 (127168410), gpt (127175357).
2-Oxoglutarate => L-Glutamate. L-Aspartate + 2-Oxoglutarate <=> Oxaloacetate + L-Glutamate (R00355, EC 2.6.1.1). Catalysed by aspartate aminotransferase, cytoplasmic: got1l1 (127169120), got1 (127175339); aspartate aminotransferase, mitochondrial: got2b (127168422), got2a (127180886).

Compounds on the reference map, across all species
CO2; Ammonia; L-Glutamate; 2-Oxoglutarate; L-Aspartate; L-Arginine; L-Glutamine; L-Ornithine; Urea; Fumarate; Carbamoyl phosphate; L-Citrulline; N-Acetylornithine; N-Acetyl-L-glutamate; Urea-1-carboxylate; N-Acetyl-L-glutamate 5-semialdehyde; N-(L-Arginino)succinate; N-Acetyl-L-glutamate 5-phosphate; N-Acetyl-L-citrulline; LysW-L-glutamate; LysW-L-glutamyl 5-phosphate; LysW-L-glutamate 5-semialdehyde; LysW-L-ornithine

Modules complete in this genome
Urea cycle (M00029)
Arginine biosynthesis, ornithine => arginine (M00844)

Related pathways
Citrate cycle (TCA cycle); Pyrimidine metabolism; Alanine, aspartate and glutamate metabolism; Arginine and proline metabolism; D-Amino acid metabolism; Nitrogen metabolism
